GDP-alpha-D-mannose biosynthesis in Chytriomyces confervae

Class: Nucleotide-sugar biosynthesis. Proteins placed by automatic annotation (unreviewed entries).

Sub-pathway: alpha-D-mannose 1-phosphate from D-fructose 6-phosphate
Step 1 of 2: mannose-6-phosphate isomerase (EC 5.3.1.8). Genes: PMI40 (CcCBS67573_g01810, A0A507FMG9)
  D-mannose 6-phosphate = D-fructose 6-phosphate [RHEA:12356]
Step 2 of 2: phosphomannomutase (EC 5.4.2.8). Genes: SEC53 (CcCBS67573_g06257, A0A507F4T3), SEC53 (CcCBS67573_g00606, A0A507FP70)
  alpha-D-mannose 1-phosphate = D-mannose 6-phosphate [RHEA:11140]

Sub-pathway: GDP-alpha-D-mannose from alpha-D-mannose 1-phosphate (GTP route)
Step 1 of 1: mannose-1-phosphate guanylyltransferase (EC 2.7.7.13). Genes: CcCBS67573_g06710 (A0A507F334), CcCBS67573_g02532 (A0A507FID7), CcCBS67573_g02314 (A0A507FJH1), CcCBS67573_g02804 (A0A507FJN4)
  alpha-D-mannose 1-phosphate + GTP + H(+) = GDP-alpha-D-mannose + diphosphate [RHEA:15229]
